# Apelin signaling pathway - Columba livia (rock pigeon)
KEGG pathway clv04371
Organism: Columba livia (rock pigeon) (Eukaryotes > Animals > Birds > other Neoaves)
Projected from a reference pathway through KEGG orthologs, so not all of it need apply to this organism.
Class: Environmental Information Processing > Signal transduction

## Interactions and regulation (reference wiring, genes placed by orthology)
* Key: -> activation, -| inhibition, => induced expression, =| repressed expression, --- binding, -+- dissociation, ..> indirect effect, -/- lost interaction, ... state change.
* APELA -> APLNR
* APLNR --- GNAI1 group (GNAI1, GNAI2, GNAI3, GNB1, GNB3, GNB4, GNB5, GNG2, GNG4, GNG7, GNG10, GNG12, GNG13, GNGT2, 102090580 [GNG11]); GNB1 group (GNB1, GNB3, GNB4, GNB5, GNG2, GNG4, GNG7, GNG10, GNG12, GNG13, GNGT2, 102093509 [GNAQ], 102090580 [GNG11]); GNB3 group (GNB1, GNB3, GNB4, GNB5, GNG2, GNG4, GNG7, GNG10, GNG12, GNG13, GNGT2, 102090580 [GNG11])
* GNAI1 group -> PRKCE
* GNAI1 group -| ADCY1 group (ADCY1, ADCY2, ADCY3, ADCY5, ADCY6, ADCY7, ADCY8, ADCY9)
* ADCY1 group -> 3',5'-Cyclic AMP
* 3',5'-Cyclic AMP -> PRKACB
* GNB1 group -> PLCB2/PLCB4/PLCB1
* PLCB2/PLCB4/PLCB1 -> D-myo-Inositol 1,4,5-trisphosphate; Diacylglycerol
* Diacylglycerol -> PRKCE
* D-myo-Inositol 1,4,5-trisphosphate -> ITPR1/ITPR2/ITPR3; RYR1/RYR2/RYR3
* RYR1/RYR2/RYR3 -> Calcium cation
* Calcium cation -> CALM2 group (CALM2, CALML4, CALM1, 102096677 [CALM])
* CALM2 group -> NOS1/NOS2
* NOS1/NOS2 -> Nitric oxide

## Genes
* ADCY1 (102094612): LOW QUALITY PROTEIN: adenylate cyclase type 1 [K08041; EC 4.6.1.1]
* ADCY2 (102097532): adenylate cyclase type 2 [K08042; EC 4.6.1.1]
* ADCY3 (102092425): LOW QUALITY PROTEIN: adenylate cyclase type 3 [K08043; EC 4.6.1.1]
* ADCY5 (102085466): adenylate cyclase type 5 isoform X1 [K08045; EC 4.6.1.1]
* ADCY6 (102092552): adenylate cyclase type 6 [K08046; EC 4.6.1.1]
* ADCY7 (102090470): adenylate cyclase type 7 [K08047; EC 4.6.1.1]
* ADCY8 (102086133): adenylate cyclase type 8 [K08048; EC 4.6.1.1]
* ADCY9 (102095574): adenylate cyclase type 9 [K08049; EC 4.6.1.1]
* PRKACB (102094181): cAMP-dependent protein kinase catalytic subunit beta isoform X4 [K04345; EC 2.7.11.11]
* APELA (102085970): apelin receptor early endogenous ligand [K25355]
* APLNR (102090491): LOW QUALITY PROTEIN: apelin receptor [K04174]
* GNAI1 (102086179): guanine nucleotide-binding protein G(i) subunit alpha-1 [K04630]
* GNAI2 (102095096): guanine nucleotide-binding protein G(i) subunit alpha-2 [K04630]
* GNAI3 (102096204): guanine nucleotide-binding protein G(k) subunit alpha [K04630]
* GNB1 (102087608): guanine nucleotide-binding protein G(I)/G(S)/G(T) subunit beta-1 [K04536]
* GNB3 (102091867): guanine nucleotide-binding protein G(I)/G(S)/G(T) subunit beta-3 [K07825]
* GNB4 (102084850): guanine nucleotide-binding protein subunit beta-4 [K04538]
* GNB5 (102088084): guanine nucleotide-binding protein subunit beta-5 isoform X2 [K04539]
* GNG2 (102087699): guanine nucleotide-binding protein G(I)/G(S)/G(O) subunit gamma-2 [K07826]
* GNG4 (102094738): guanine nucleotide-binding protein G(I)/G(S)/G(O) subunit gamma-4 [K04541]
* GNG7 (102086862): guanine nucleotide-binding protein G(I)/G(S)/G(O) subunit gamma-7 [K04543]
* GNG10 (102092437): guanine nucleotide-binding protein G(I)/G(S)/G(O) subunit gamma-10 [K04545]
* 102090580: guanine nucleotide-binding protein G(I)/G(S)/G(O) subunit gamma-11 [K04546]
* GNG12 (102084634): guanine nucleotide-binding protein G(I)/G(S)/G(O) subunit gamma-12 [K04347]
* GNG13 (102094302): guanine nucleotide-binding protein G(I)/G(S)/G(O) subunit gamma-13 [K04547]
* GNGT2 (102090778): guanine nucleotide-binding protein G(I)/G(S)/G(O) subunit gamma-T2 [K04549]
* 102093509: guanine nucleotide-binding protein G(q) subunit alpha [K04634]
* PLCB2 (102096635): 1-phosphatidylinositol 4,5-bisphosphate phosphodiesterase beta-2 isoform X1 [K05858; EC 3.1.4.11]
* PLCB4 (102097554): 1-phosphatidylinositol 4,5-bisphosphate phosphodiesterase beta-4 isoform X3 [K05858; EC 3.1.4.11]
* PLCB1 (102098150): 1-phosphatidylinositol 4,5-bisphosphate phosphodiesterase beta-1 isoform X1 [K05858; EC 3.1.4.11]
* ITPR1 (102095848): LOW QUALITY PROTEIN: inositol 1,4,5-trisphosphate receptor type 1 [K04958]
* ITPR2 (102096683): inositol 1,4,5-trisphosphate receptor type 2 [K04959]
* ITPR3 (102098742): inositol 1,4,5-trisphosphate receptor type 3 isoform X1 [K04960]
* RYR1 (102094459): LOW QUALITY PROTEIN: ryanodine receptor 1-like [K04961]
* RYR2 (102091036): ryanodine receptor 2 [K04962]
* RYR3 (102090203): LOW QUALITY PROTEIN: ryanodine receptor 3 [K04963]
* CALM2 (102083913): calmodulin [K02183]
* CALML4 (102094380): calmodulin-like protein 4 isoform X1 [K02183]
* 102096677: calmodulin, striated muscle [K02183]
* CALM1 (102096800): calmodulin [K02183]
* NOS1 (102093432): nitric oxide synthase, brain [K13240; EC 1.14.13.39]
* NOS2 (102086291): LOW QUALITY PROTEIN: nitric oxide synthase, inducible [K13241; EC 1.14.13.39]
* PRKCE (102096207): protein kinase [K18050; EC 2.7.11.13]
